A KEGG organism pathway
Organism: Vibrio antiquarius (Prokaryotes > Bacteria > other Gammaproteobacteria > Vibrio)
The steps and any description are KEGG's general ones. This genome's genes are matched to them by orthology.

## Reactions
5-Oxopentanoate <=> Glutarate. 5-Oxopentanoate + NAD+ + H2O <=> Glutarate + NADH + H+ (R02401, EC 1.2.1.20). Catalysed by succinate-semialdehyde dehydrogenase / glutarate-semialdehyde dehydrogenase: VEA_002442.
(S)-2-Hydroxyglutarate => 2-Oxoglutarate. (S)-2-Hydroxyglutarate + Quinone <=> 2-Oxoglutarate + Hydroquinone (R12217, EC 1.1.5.13). Catalysed by (S)-2-hydroxyglutarate dehydrogenase: VEA_000810.
Crotonoyl-CoA => (S)-3-Hydroxybutanoyl-CoA. (S)-3-Hydroxybutanoyl-CoA <=> Crotonoyl-CoA + H2O (R03026, EC 4.2.1.17). Catalysed by 3-hydroxyacyl-CoA dehydrogenase / enoyl-CoA hydratase / 3-hydroxybutyryl-CoA epimerase: VEA_002857; 3-hydroxyacyl-CoA dehydrogenase / enoyl-CoA hydratase / 3-hydroxybutyryl-CoA epimerase / enoyl-CoA isomerase: VEA_001988.
(S)-3-Hydroxybutanoyl-CoA <=> Acetoacetyl-CoA. (S)-3-Hydroxybutanoyl-CoA + NAD+ <=> Acetoacetyl-CoA + NADH + H+ (R01975, EC 1.1.1.35). Catalysed by 3-hydroxyacyl-CoA dehydrogenase / enoyl-CoA hydratase / 3-hydroxybutyryl-CoA epimerase: VEA_002857; 3-hydroxyacyl-CoA dehydrogenase / enoyl-CoA hydratase / 3-hydroxybutyryl-CoA epimerase / enoyl-CoA isomerase: VEA_001988.
Acetoacetyl-CoA => Acetyl-CoA. 2 Acetyl-CoA <=> CoA + Acetoacetyl-CoA (R00238, EC 2.3.1.9). Catalysed by acetyl-CoA C-acetyltransferase: VEA_000375, VEA_001545, VEA_000519.
L-Lysine <=> D-Lysine (R00460, EC 5.1.1.10). Catalysed by amino-acid racemase: VEA_000098; amino-acid racemase: VEA_000054.
(R)-2-Hydroxyglutarate <=> 2-Oxoglutarate (R13036, EC 1.1.-.-). Catalysed by (R)-2-hydroxyglutarate dehydrogenase: VEA_003726.
[Dihydrolipoyllysine-residue succinyltransferase] S-glutaryldihydrolipoyllysine => Glutaryl-CoA. Glutaryl-CoA + Enzyme N6-(dihydrolipoyl)lysine <=> CoA + [Dihydrolipoyllysine-residue succinyltransferase] S-glutaryldihydrolipoyllysine (R02571, EC 2.3.1.61). Catalysed by 2-oxoglutarate dehydrogenase E2 component (dihydrolipoamide succinyltransferase): VEA_004111.
Enzyme N6-(dihydrolipoyl)lysine => Enzyme N6-(lipoyl)lysine. Enzyme N6-(dihydrolipoyl)lysine + NAD+ <=> Enzyme N6-(lipoyl)lysine + NADH + H+ (R07618, EC 1.8.1.4). Catalysed by dihydrolipoyl dehydrogenase: VEA_002318, VEA_002552.
L-Lysine => Cadaverine. L-Lysine <=> Cadaverine + CO2 (R00462, EC 4.1.1.18). Catalysed by lysine decarboxylase: VEA_002189.
(S)-5-Amino-3-oxohexanoic acid => Acetoacetate + L-3-Aminobutyryl-CoA. (S)-5-Amino-3-oxohexanoic acid + Acetyl-CoA <=> L-3-Aminobutyryl-CoA + Acetoacetate (R10564, EC 2.3.1.247). Catalysed by 3-keto-5-aminohexanoate cleavage enzyme: VEA_004321.
4-Trimethylammoniobutanal => 4-Trimethylammoniobutanoate. 4-Trimethylammoniobutanal + NAD+ + H2O <=> 4-Trimethylammoniobutanoate + NADH + H+ (R03283, EC 1.2.1.3). Catalysed by aldehyde dehydrogenase (NAD+): VEA_001293.

## Compounds on the reference map, across all species
Acetyl-CoA; 2-Oxoglutarate; Glycine; Succinate; L-Lysine; Thiamin diphosphate; Butanoyl-CoA; Acetoacetate; 2-Oxoadipate; Acetoacetyl-CoA; L-Pipecolate; 5-Aminopentanoate; N6-(L-1,3-Dicarboxypropyl)-L-lysine; (S)-2,3,4,5-Tetrahydropyridine-2-carboxylate; Carnitine; Glutarate; Glutaryl-CoA; D-Lysine; Crotonoyl-CoA; L-2-Aminoadipate; 5-Aminopentanamide; (R)-2-Hydroxyglutarate; (3S)-3,6-Diaminohexanoate; (S)-3-Hydroxybutanoyl-CoA; 4-Trimethylammoniobutanal; 4-Trimethylammoniobutanoate; (3S,5S)-3,5-Diaminohexanoate; Procollagen 5-hydroxy-L-lysine; (3S)-3-Hydroxy-N6,N6,N6-trimethyl-L-lysine; Cadaverine; Protein lysine; N6-Acetyl-L-lysine; 5-Acetamidopentanoate; (S)-2-Hydroxyglutarate; 6-Amino-2-oxohexanoate; 5-Oxopentanoate; 5-Phosphooxy-L-lysine; (S)-5-Amino-3-oxohexanoic acid; N6,N6,N6-Trimethyl-L-lysine; D-Lysopine; L-2-Aminoadipate 6-semialdehyde; Delta1-Piperideine-2-carboxylate; 5-(D-Galactosyloxy)-L-lysine-procollagen; (2R,5S)-2,5-Diaminohexanoate; L-3-Aminobutyryl-CoA; Protein N6-methyl-L-lysine; Protein N6,N6-dimethyl-L-lysine; Protein N6,N6,N6-trimethyl-L-lysine; 6-Acetamido-2-oxohexanoate; 2-Amino-5-oxohexanoate; [Dihydrolipoyllysine-residue succinyltransferase] S-glutaryldihydrolipoyllysine; 5-Aminopentanal; Enzyme N6-(lipoyl)lysine; Enzyme N6-(dihydrolipoyl)lysine; L-Hydroxylysine; 4-Carboxy-1-hydroxybutyryl-ThPP

Name of this pathway: Lysine degradation - Vibrio antiquarius
KEGG pathway vex00310
Class: Metabolism > Amino acid metabolism

## Related pathways
Citrate cycle (TCA cycle); Lysine biosynthesis; Biotin metabolism
